Pathway: Drug metabolism - cytochrome P450 - Puma concolor (puma)
KEGG pathway pcoo00982
Organism: Puma concolor (puma) (Eukaryotes > Animals > Mammals > Carnivora)
The steps and any description are KEGG's general ones. This genome's genes are matched to them by orthology.
Class: Metabolism > Xenobiotics biodegradation and metabolism

## Reactions
  Morphine (BAN) => Morphine-3-glucuronide. Morphine + UDP-glucuronate <=> Morphine-3-glucuronide + UDP (R08262, EC 2.4.1.17). Catalysed by glucuronosyltransferase: 112858061, 112859076, 112867489, 112867499.
  Morphine (BAN) => Morphine-6-glucuronide. Morphine + UDP-glucuronate <=> Morphine-6-glucuronide + UDP (R08263, EC 2.4.1.17). Catalysed by glucuronosyltransferase: 112858061, 112859076, 112867489, 112867499.
  Codeine (USP) => Codeine-6-glucuronide. UDP-glucuronate + Codeine <=> UDP + Codeine-6-glucuronide (R08261, EC 2.4.1.17). Catalysed by glucuronosyltransferase: 112858061, 112859076, 112867489, 112867499.
  Tamoxifen (INN) => Tamoxifen N-oxide. Tamoxifen + Oxygen + NADPH + H+ <=> Tamoxifen N-oxide + NADP+ + H2O (R08266, EC 1.14.13.8). Catalysed by dimethylaniline monooxygenase (N-oxide forming) / hypotaurine monooxygenase: FMO1 (112863080), 112863091, FMO4 (112863098), 112863099, FMO2 (112863219), 112864772, FMO5 (112865137).
  Aldophosphamide => 4-Glutathionyl cyclophosphamide. Aldophosphamide + Glutathione <=> 4-Glutathionyl cyclophosphamide + H2O (R08280, EC 2.5.1.18). Catalysed by glutathione S-transferase: 112862317, GSTA4 (112862318), GSTM4 (112868743), 112862759, 112862760, 112870108, 112870111, 112870156, 112870274, 112870442, GSTM3 (112864766), MGST3 (112864814), MGST2 (112858545), GSTO1 (112854442), 112854568, MGST1 (112867595); prostaglandin-H2 D-isomerase / glutathione transferase: HPGDS (112858778); glutathione S-transferase kappa 1: GSTK1 (112866316); glutathione S-transferase P: GSTP1 (112860551).
  Aldophosphamide => Alcophosphamide. Aldophosphamide + NADH + H+ <=> Alcophosphamide + NAD+ (R08281, EC 1.1.1.1). Catalysed by S-(hydroxymethyl)glutathione dehydrogenase / alcohol dehydrogenase: ADH5 (112859015); alcohol dehydrogenase 1/7: 112859080; alcohol dehydrogenase 4: ADH4 (112858051).
  Aldophosphamide => Carboxyphosphamide. Aldophosphamide + NAD+ + H2O <=> Carboxyphosphamide + NADH + H+ (R08282, EC 1.2.1.5). Catalysed by aldehyde dehydrogenase (NAD(P)+): ALDH3A1 (112857057), ALDH3B1 (112851976).
  Aldophosphamide => Carboxyphosphamide. Aldophosphamide + NADP+ + H2O <=> Carboxyphosphamide + NADPH + H+ (R08283, EC 1.2.1.5). Catalysed by aldehyde dehydrogenase (NAD(P)+): ALDH3A1, ALDH3B1.
  Lidocaine (JP19/USP/INN) => Monoethylglycinexylidide. Lidocaine <=> Monoethylglycinexylidide (R08293, EC 1.14.14.1). Catalysed by cytochrome P450 family 1 subfamily A2: CYP1A2 (112855160).
  Lidocaine (JP19/USP/INN) => 3-Hydroxylidocaine. Lidocaine + NADPH + Oxygen + H+ <=> 3-Hydroxylidocaine + NADP+ + H2O (R08294, EC 1.14.14.1). Catalysed by cytochrome P450 family 1 subfamily A2: CYP1A2.
  Felbamate (USPINN) => p-Hydroxyfelbamate. Felbamate + NADPH + H+ + Oxygen <=> p-Hydroxyfelbamate + NADP+ + H2O (R08303, EC 1.14.14.-). Catalysed by cytochrome P450 family 2 subfamily E1: CYP2E1 (112854449).
  Felbamate (USPINN) => 2-Hydroxyfelbamate. Felbamate + NADPH + H+ + Oxygen <=> 2-Hydroxyfelbamate + NADP+ + H2O (R08304, EC 1.14.14.-). Catalysed by cytochrome P450 family 2 subfamily E1: CYP2E1.
  2-Phenyl-1,3-propanediol monocarbamate => 3-Carbamoyl-2-phenylpropionaldehyde. 2-Phenyl-1,3-propanediol monocarbamate + NAD+ <=> 3-Carbamoyl-2-phenylpropionaldehyde + NADH + H+ (R08306, EC 1.1.1.1). Catalysed by S-(hydroxymethyl)glutathione dehydrogenase / alcohol dehydrogenase: ADH5; alcohol dehydrogenase 1/7: 112859080; alcohol dehydrogenase 4: ADH4.
  3-Carbamoyl-2-phenylpropionaldehyde => 3-Carbamoyl-2-phenylpropionic acid. 3-Carbamoyl-2-phenylpropionaldehyde + NAD+ + H2O <=> 3-Carbamoyl-2-phenylpropionic acid + NADH + H+ (R08307, EC 1.2.1.5). Catalysed by aldehyde dehydrogenase (NAD(P)+): ALDH3A1, ALDH3B1.
  4-Hydroxy-5-phenyltetrahydro-1,3-oxazin-2-one => 5-Phenyl-1,3-oxazinane-2,4-dione. 4-Hydroxy-5-phenyltetrahydro-1,3-oxazin-2-one + NAD+ <=> 5-Phenyl-1,3-oxazinane-2,4-dione + NADH + H+ (R08310, EC 1.1.1.1). Catalysed by S-(hydroxymethyl)glutathione dehydrogenase / alcohol dehydrogenase: ADH5; alcohol dehydrogenase 1/7: 112859080; alcohol dehydrogenase 4: ADH4.
  Didemethylcitalopram => Citalopram aldehyde. Didemethylcitalopram + H2O + Oxygen <=> Citalopram aldehyde + Ammonia + Hydrogen peroxide (R08348, EC 1.4.3.4). Catalysed by monoamine oxidase: MAOA (112871436), 112871511.
  Citalopram aldehyde => Citalopram propionic acid. Citalopram aldehyde + H2O + Oxygen <=> Citalopram propionic acid + Hydrogen peroxide (R08349, EC 1.2.3.1). Catalysed by aldehyde oxidase: AOX1 (112866664).
  Demethylcitalopram => Citalopram aldehyde. Demethylcitalopram + Oxygen + H2O <=> Citalopram aldehyde + Methylamine + Hydrogen peroxide (R08347, EC 1.4.3.4). Catalysed by monoamine oxidase: MAOA, 112871511.
  Citalopram (USP/INN) => Citalopram aldehyde. Citalopram + Oxygen + H2O <=> Citalopram aldehyde + Dimethylamine + Hydrogen peroxide (R08346, EC 1.4.3.4). Catalysed by monoamine oxidase: MAOA, 112871511.

## Compounds on the reference map, across all species
Acrolein; Morphine; Hydroxytamoxifen; Codeine; Chloroacetaldehyde; Carbamazepine; Ifosfamide; Lidocaine; Tamoxifen; Methadone; Valproic acid; Oxcarbazepine; 10-Hydroxycarbazepine; Dihydroxycarbazepine; Carbamazepine-10,11-epoxide; Felbamate; Citalopram; 4-Hydroxycyclophosphamide; 4-Ketocyclophosphamide; Aldophosphamide; Carboxyphosphamide; Phosphoramide mustard; Cyclophosphamide; Levomethadyl acetate; 2,6-Dimethylaniline; 4-Glutathionyl cyclophosphamide; Normorphine; alpha-Hydroxytamoxifen; Tamoxifen N-oxide; N-Desmethyltamoxifen; Endoxifen; N,N-Didesmethyltamoxifen; alpha-Hydroxy-N-desmethyltamoxifen; Dechloroethylcyclophosphamide; Alcophosphamide; Nornitrogen mustard; 4-Hydroxyifosfamide; 4-Ketoifosfamide; 2-Dechloroethylifosfamide; Aldoifosfamide; Carboxyifosfamide; Alcoifosfamide; Isophosphoramide mustard; 3-Hydroxylidocaine; Monoethylglycinexylidide; Glycinexylidide; 4-Hydroxy-2,6-dimethylaniline; 2-Amino-3-methylbenzoate; 3-Hydroxymonoethylglycinexylidide; Norcodeine; Codeine-6-glucuronide; Morphine-6-glucuronide; 2-Hydroxyfelbamate; p-Hydroxyfelbamate; 2-Phenyl-1,3-propanediol monocarbamate; 3-Carbamoyl-2-phenylpropionaldehyde; 3-Carbamoyl-2-phenylpropionic acid; Atropaldehyde; 4-Hydroxy-5-phenyltetrahydro-1,3-oxazin-2-one; 5-Phenyl-1,3-oxazinane-2,4-dione; 2-Hydroxycarbamazepine; 3-Hydroxycarbamazepine; 2,3-Dihydroxycarbamazepine; 2-Hydroxyiminostilbene; 2H-Dibenz[b,f]azepin-2-one; Carbamazepine-o-quinone; Citalopram N-oxide; Demethylcitalopram; Didemethylcitalopram; Citalopram propionic acid; Citalopram aldehyde; Morphine-3-glucuronide; 2-n-Propyl-4-pentenoic acid; 4-Hydroxyvalproic acid; 5-Hydroxyvalproic acid; 3-Hydroxyvalproic acid; 3-Oxovalproic acid; 2-n-Propyl-2-pentenoic acid; 2-n-Propyl-3-pentenoic acid; 2-n-Propyl-4-oxopentanoic acid; 2-Propyl-2,4-pentadienoic acid; 2-Propylsuccinic acid; 2-Propylglutaric acid; 2-Ethylidene-1,5-dimethyl-3,3-diphenylpyrrolidine; 2-Ethyl-5-methyl-3,3-diphenyl-1-pyrroline; L-alpha-Acetyl-N-normethadol; L-alpha-Acetyl-N,N-dinormethadol
